One subsystem of Aspergillus_sclerotiicarbonarius_cbs_121057_gca_003184635.Aspscle1-O--99.81223132091849 (zoey-rw/soil_microbe_GEMs), a genome-scale metabolic model of Aspergillus sclerotiicarbonarius CBS 121057: 5 reactions and 3 genes.
The model file names no subsystems; reactions are grouped by the subsystem or pathway that their identifiers have in BiGG, VMH, KEGG or MetaCyc, so a group may be only a fragment of its pathway.

1. L-Aspartate:2-oxoglutarate aminotransferase (2.6.1.1)
   L-glutamate + oxaloacetate(2-) ⇌ 2-oxoglutarate + L-aspartate  (mitochondrion)
   Genes: PYI02437 or PYI03485 or PYI02172

2. L-Aspartate:2-oxoglutarate aminotransferase (2.6.1.1)
   L-glutamate + oxaloacetate(2-) ⇌ 2-oxoglutarate + L-aspartate  (peroxisome)
   Genes: PYI02437 or PYI03485 or PYI02172

3. L-Aspartate:2-oxoglutarate aminotransferase (2.6.1.1)
   L-glutamate + oxaloacetate(2-) ⇌ 2-oxoglutarate + L-aspartate  (cytosol)
   Genes: PYI02437 or PYI03485 or PYI02172

4. L-alanine:oxaloacetate aminotransferase (2.6.1.12)
   L-aspartate + pyruvate → L-alanine zwitterion + oxaloacetate(2-)  (cytosol)

5. 4-aminobutanoate:pyruvate aminotransferase (2.6.1.96)
   L-alanine zwitterion + succinicate semialdehyde(1-) ⇌ 4-aminobutanoate + pyruvate + H+  (cytosol)

Genes: PYI02437, PYI03485, PYI02172

Subsystem: Alanine, aspartate and glutamate metabolism